Organism: Nocardiopsis alba ATCC BAA-2165, genome GCF_000294515.1 (Actinomycetota); 11 of 15 orthologous groups of one pathway present.

- AccC, Biotin carboxylase (COG0439; EC 6.3.4.14): B005_RS11435 (WP_014910382.1, 417 aa), B005_RS11475 (WP_014910963.1, 417 aa), B005_RS23110 (WP_014908770.1, 453 aa)
  N(6)-biotinyl-L-lysyl-[protein] + hydrogencarbonate + ATP = N(6)-carboxybiotinyl-L-lysyl-[protein] + ADP + phosphate + H(+)
- FabD, Malonyl CoA-acyl carrier protein transacylase (COG0331; EC 2.3.1.39): B005_RS09245 (WP_014910947.1, 415 aa)
  holo-[ACP] + malonyl-CoA = malonyl-[ACP] + CoA
- FabH, 3-oxoacyl-[acyl-carrier-protein] synthase III (COG0332; EC 2.3.1.41;EC 2.3.1.180): B005_RS24725 (WP_014909696.1, 318 aa)
  a fatty acyl-[ACP] + malonyl-[ACP] + H(+) = a 3-oxoacyl-[ACP] + holo-[ACP] + CO2; malonyl-[ACP] + acetyl-CoA + H(+) = 3-oxobutanoyl-[ACP] + CO2 + CoA
- FabG, 3-oxoacyl-[acyl-carrier-protein] reductase (COG1028; EC 1.1.1.100): B005_RS01370 (WP_014912910.1, 277 aa), B005_RS01385 (WP_014908404.1, 264 aa), B005_RS02155 (WP_014910954.1, 254 aa), B005_RS08050 (WP_014909843.1, 262 aa), B005_RS08740 (WP_187294546.1, 289 aa), B005_RS08825 (WP_014908715.1, 262 aa), B005_RS09250 (WP_014908838.1, 1523 aa), B005_RS09255 (WP_014911433.1, 1546 aa), B005_RS10240 (WP_014912361.1, 282 aa), B005_RS11100 (WP_187294557.1, 488 aa), B005_RS12480 (WP_014910760.1, 257 aa), B005_RS13485 (WP_014911301.1, 259 aa), B005_RS15355 (WP_014912056.1, 252 aa), B005_RS17875 (WP_014909249.1, 384 aa), B005_RS19330 (WP_014908237.1, 255 aa), B005_RS21410 (WP_041561995.1, 253 aa), B005_RS21585 (WP_238543778.1, 254 aa), B005_RS23730 (WP_041562048.1, 245 aa), B005_RS23905 (WP_014911286.1, 253 aa), B005_RS23915 (WP_014911925.1, 234 aa), B005_RS24590 (WP_014908622.1, 251 aa), B005_RS27175 (WP_238543903.1, 232 aa)
  a (3R)-hydroxyacyl-[ACP] + NADP(+) = a 3-oxoacyl-[ACP] + NADPH + H(+)
- FabI, Enoyl-[acyl-carrier-protein] reductase (COG0623; EC 1.3.1.9): B005_RS15870 (WP_014908593.1, 262 aa), B005_RS23910 (WP_014910830.1, 254 aa)
  a 2,3-saturated acyl-[ACP] + NAD(+) = a (2E)-enoyl-[ACP] + NADH + H(+)
- FabB, 3-oxoacyl-[acyl-carrier-protein] synthase (COG0304; EC 2.3.1.41): B005_RS02810 (WP_014908193.1, 418 aa), B005_RS02815 (WP_187294569.1, 403 aa), B005_RS24735 (WP_014908356.1, 412 aa)
  a fatty acyl-[ACP] + malonyl-[ACP] + H(+) = a 3-oxoacyl-[ACP] + holo-[ACP] + CO2
- PaaJ, Acetyl-CoA acetyltransferase (COG0183; EC 2.3.1.9): B005_RS06030 (WP_014909548.1, 380 aa), B005_RS13040 (WP_014909789.1, 406 aa), B005_RS14625 (WP_014910138.1, 395 aa), B005_RS23335 (WP_014911920.1, 411 aa), B005_RS24195 (WP_026125200.1, 391 aa)
  2 acetyl-CoA = acetoacetyl-CoA + CoA
- FadB, 3-hydroxyacyl-CoA dehydrogenase (COG1250; EC 1.1.1.35): B005_RS02745 (WP_014912829.1, 329 aa), B005_RS09220 (WP_041561784.1, 285 aa), B005_RS14600 (WP_014909352.1, 406 aa), B005_RS23325 (WP_041562042.1, 295 aa), B005_RS24200 (WP_014911614.1, 697 aa)
  a (3S)-3-hydroxyacyl-CoA + NAD(+) = a 3-oxoacyl-CoA + NADH + H(+)
- CaiD, Enoyl-CoA hydratase/carnithine racemase (COG1024; EC 4.2.1.17;EC 4.2.1.149): B005_RS01215 (WP_014909224.1, 254 aa), B005_RS02150 (WP_014911941.1, 275 aa), B005_RS11140 (WP_041561824.1, 350 aa), B005_RS12485 (WP_014908497.1, 254 aa), B005_RS14130 (WP_187294459.1, 266 aa), B005_RS23320 (WP_014912141.1, 262 aa), B005_RS23330 (WP_014912975.1, 247 aa), B005_RS24020 (WP_014913276.1, 280 aa), B005_RS24200 (WP_014911614.1, 697 aa)
  (1) a 4-saturated-(3S)-3-hydroxyacyl-CoA = a (3E)-enoyl-CoA + H2O. (2) a (3S)-3-hydroxyacyl-CoA = a (2E)-enoyl-CoA + H2O; (R)-carnitinyl-CoA = crotonobetainyl-CoA + H2O
- CaiA, Acyl-CoA dehydrogenase (COG1960; EC 1.3.99.-): B005_RS00795 (WP_014909212.1, 657 aa), B005_RS00825 (WP_041561633.1, 390 aa), B005_RS01015 (WP_014911349.1, 385 aa), B005_RS01300 (WP_014912044.1, 391 aa), B005_RS02135 (WP_014908280.1, 374 aa), B005_RS06040 (WP_014911201.1, 380 aa), B005_RS07570 (WP_014913041.1, 605 aa), B005_RS09235 (WP_014910715.1, 382 aa), B005_RS10205 (WP_014910013.1, 406 aa), B005_RS11020 (WP_014909567.1, 384 aa), B005_RS16965 (WP_014910393.1, 397 aa), B005_RS18040 (WP_014912746.1, 419 aa), B005_RS18255 (WP_014909634.1, 409 aa), B005_RS19460 (WP_014910981.1, 387 aa), B005_RS23970 (WP_014911558.1, 385 aa), B005_RS24115 (WP_014912068.1, 543 aa), B005_RS24600 (WP_014908677.1, 403 aa)
- AcpP, Acyl carrier protein (COG0236): B005_RS02820 (WP_014910174.1, 86 aa), B005_RS09255 (WP_014911433.1, 1546 aa), B005_RS09265 (WP_014908232.1, 1095 aa), B005_RS15260 (WP_202949742.1, 2100 aa), B005_RS15270 (WP_014912264.1, 2048 aa), B005_RS24730 (WP_041562303.1, 81 aa)
Not found in this genome: AccA (COG0825), AccB (COG0511), AccD (COG0777), FabA (COG0764)

Pathway or system: Fatty acids biosynthesis.
